Cell cycle organisation > cytokinesis > cell-plate formation > SNARE cell-plate vesicle fusion complex
Tarenaya hassleriana, MapMan bin assignment (PLAZA 5.0)

Identifier: 13.4.2.3
Parent bin: Cell cycle organisation > cytokinesis > cell-plate formation
Child terms with annotated genes: Cell cycle organisation > cytokinesis > cell-plate formation > SNARE cell-plate vesicle fusion complex > Qa-SNARE component KNOLLE (1); Cell cycle organisation > cytokinesis > cell-plate formation > SNARE cell-plate vesicle fusion complex > Qb-SNARE component NPSN11 (2); Cell cycle organisation > cytokinesis > cell-plate formation > SNARE cell-plate vesicle fusion complex > Qc-SNARE component SYP71 (4); Cell cycle organisation > cytokinesis > cell-plate formation > SNARE cell-plate vesicle fusion complex > R-SNARE component VAMP721/VAMP722 (8)

Cell cycle organisation > cytokinesis > cell-plate formation > SNARE cell-plate vesicle fusion complex > Qa-SNARE component KNOLLE (1):
- THA.LOC104805796

Cell cycle organisation > cytokinesis > cell-plate formation > SNARE cell-plate vesicle fusion complex > Qb-SNARE component NPSN11 (2):
THA.LOC104807941 THA.LOC104814456

Cell cycle organisation > cytokinesis > cell-plate formation > SNARE cell-plate vesicle fusion complex > Qc-SNARE component SYP71 (4):
- THA.LOC104799495
- THA.LOC104802041
- THA.LOC104816328
- THA.LOC104817305

Cell cycle organisation > cytokinesis > cell-plate formation > SNARE cell-plate vesicle fusion complex > R-SNARE component VAMP721/VAMP722 (8):
THA.LOC104801035, THA.LOC104801038, THA.LOC104802679, THA.LOC104816025, THA.LOC104818957, THA.LOC104821771, THA.LOC104826114, THA.LOC104826116
